Peptidoglycan recycling in Paenibacillus flagellatus

Class: Cell wall biogenesis. Proteins placed by automatic annotation (unreviewed entries).

Member: anhydro-N-acetylmuramic acid kinase (EC 2.7.1.170). Genes: anmK (DLM86_01485, A0A2V5KG04)
  1,6-anhydro-N-acetyl-beta-muramate + ATP + H2O = N-acetyl-D-muramate 6-phosphate + ADP + H(+) [RHEA:24952]
